Ligand: THPO
Organism: Ovis aries

Receptors in cell-cell communication lists:
MPL: listed by ConnectomeDB2025; inferred from the human pair; PMID 37633268